CDC7: predicted functional interactions
Reactome functional interaction network. Organism: Homo sapiens.

- CDC7 has a predicted functional interaction (classifier score) with ARHGAP11A (0.89), ASPM (0.89), AURKA (0.91), BUB1 (0.93), BUB1B (0.92), CCNA2 (0.88), CCNB1 (0.89), CCNB2 (0.89), CCNF (0.95), CDCA8 (0.89), CDK1 (0.88), CDK4 (0.92), CDK7 (0.90), CENPA (0.91), CILK1 (0.92), CUL3 (0.89), DBF4B (0.93), DEPDC1B (0.89), DTL (0.89), ERCC6L (0.91), EZH2 (0.88), FBXO5 (0.90), HELLS (0.91), KIF11 (0.91), KIF14 (0.88), KIF2C (0.89), MAPK6 (0.92), MCMBP (0.95), NCAPG (0.90), NCAPG2 (0.91), NCAPH (0.94), NDC80 (0.93), NEK2 (0.89), PLK1 (0.89), PRC1 (0.93), SPAG5 (0.88), TIMELESS (0.91), TPX2 (0.92), TTK (0.93).